Carbohydrate-active enzymes of one genome, by CAZy family (locus or protein name [GenBank protein]).
Glycoside Hydrolases (GH) in 70 proteins; GlycosylTransferases (GT) in 39 proteins; Carbohydrate Esterases (CE) in 6 proteins; Carbohydrate-Binding Modules (CBM) in 13 proteins

GH1 (6): ES159_24400 [QDK16471.1]; ES159_23140 (AscB) [QDK16244.1]; ES159_14140 [QDK14618.1]; ES159_00855 (AscB) [QDK12214.1]; ES159_17810 [QDK15283.1]; ES159_02030 [QDK12430.1]
GH2 (2): ES159_18325 [QDK15377.1]; ES159_03085 (EbgA) [QDK12626.1]
GH3 (3): ES159_20830 [QDK15836.1]; ES159_23100 (BglX) [QDK16237.1]; ES159_16135 (NagZ) [QDK14982.1]
GH4 (5): ES159_08170 [QDK13536.1]; ES159_06105 [QDK13182.1]; ES159_08880 [QDK13669.1]; ES159_05785 [QDK13127.1]; ES159_20980 [QDK15865.1]
GH8 (1): ES159_05160 (BcsZ) [QDK13013.1]
GH13 (4): ES159_08890 (TreC) [QDK13671.1]; ES159_18690 [QDK15444.1]; ES159_05400 [QDK13057.1]; ES159_22100 [QDK16071.1]
GH18 (1): ES159_21155 [QDK15898.1]
GH18+CBM5 (2): ES159_10020 [QDK13875.1]; ES159_13020 [QDK14423.1]
GH19+CBM73 (1): ES159_10995 [QDK14053.1]
GH20 (1): ES159_08915 [QDK13675.1]
GH23 (5): ES159_21465 (EmtA) [QDK15955.1]; ES159_09895 [QDK13851.1]; ES159_07930 [QDK16620.1]; ES159_24695 (MltF) [QDK16527.1]; ES159_02420 (MltC) [QDK16579.1]
GH23+CBM50+CBM50 (1): ES159_11130 [QDK14073.1]
GH24 (2): ES159_05100 [QDK13002.1]; ES159_00230 [QDK12100.1]
GH28 (1): ES159_24420 [QDK16475.1]
GH31 (2): ES159_05800 (YicI) [QDK13129.1]; ES159_14165 [QDK14623.1]
GH32 (2): ES159_01505 [QDK12333.1]; ES159_15210 [QDK14812.1]
GH33 (1): ES159_18440 [QDK15398.1]
GH36 (1): ES159_03360 [QDK12676.1]
GH37 (2): ES159_05090 (TreF) [QDK13000.1]; ES159_21455 [QDK15953.1]
GH39 (1): ES159_22765 (fragment) [QDK16178.1]
GH43 (1): ES159_10630 [QDK13985.1]
GH43+CBM91 (1): ES159_20465 [QDK15771.1]
GH63 (1): ES159_03110 [QDK12631.1]
GH73 (1): ES159_15355 (FlgJ) [QDK14841.1]
GH77 (1): ES159_04595 [QDK12905.1]
GH88 (1): ES159_02535 [QDK12521.1]
GH91 (1): ES159_22290 [QDK16097.1]
GH102 (1): ES159_01330 [QDK12303.1]
GH103 (1): ES159_00770 [QDK16570.1]
GH105 (3): ES159_02935 [QDK12596.1]; ES159_24430 [QDK16476.1]; ES159_21940 [QDK16044.1]
GH108 (3): ES159_10010 [QDK13873.1]; ES159_15050 [QDK14790.1]; ES159_22495 [QDK16131.1]
GH154 (1): ES159_02545 [QDK12523.1]
GH186 (2): ES159_15920 (MdoG) [QDK16694.1]; ES159_19985 [QDK15680.1]
GHnc (2): ES159_05395 [QDK13056.1]; ES159_16085 (YceG) [QDK14973.1]
GT1 (1): ES159_02505 [QDK12515.1]
GT2 (10): ES159_05535 [QDK13082.1]; ES159_15925 (MdoH) [QDK14942.1]; ES159_22680 [QDK16161.1]; ES159_04885 [QDK12960.1]; ES159_05590 [QDK13092.1]; ES159_22690 [QDK16163.1]; ES159_04960 [QDK12975.1]; ES159_05170 [QDK13015.1]; ES159_05610 [QDK13096.1]; ES159_08220 (PgaC) [QDK13546.1]
GT4 (7): ES159_22685 [QDK16162.1]; ES159_22770 [QDK16774.1]; ES159_22790 [QDK16182.1]; ES159_22780 [QDK16180.1]; ES159_05580 [QDK13090.1]; ES159_05575 [QDK16595.1]; ES159_22795 [QDK16183.1]
GT5 (1): ES159_04635 (GlgA) [QDK12913.1]
GT9 (3): ES159_05570 (RfaQ) [QDK13089.1]; ES159_05560 (RfaF) [QDK13087.1]; ES159_05565 (RfaC) [QDK13088.1]
GT19 (1): ES159_10975 [QDK14049.1]
GT20 (1): ES159_21960 [QDK16048.1]
GT26 (1): ES159_06705 [QDK13289.1]
GT28 (1): ES159_10530 (MurG) [QDK13965.1]
GT30 (1): ES159_05605 [QDK13095.1]
GT35 (2): ES159_04630 [QDK12912.1]; ES159_04600 [QDK12906.1]
GT51 (4): ES159_04450 [QDK12877.1]; ES159_24550 [QDK16499.1]; ES159_03700 [QDK12738.1]; ES159_10810 [QDK14018.1]
GT56 (1): ES159_06695 [QDK13287.1]
GT83 (1): ES159_04945 [QDK12972.1]
GT84+GH189+GH94 (1): ES159_20640 [QDK15805.1]
GT119 (2): ES159_10525 (FtsW) [QDK13964.1]; ES159_13235 (RodA) [QDK14462.1]
GT120 (1): ES159_06700 [QDK13288.1]
CE4 (1): ES159_18925 (PuuE) [QDK15487.1]
CE4+GH153 (1): ES159_08225 (PgaB) [QDK13547.1]
CE8 (1): ES159_13860 [QDK14564.1]
CE9 (2): ES159_03345 (NagA) [QDK12673.1]; ES159_13395 [QDK14485.1]
CE11 (1): ES159_10560 [QDK13971.1]
CBM34+GH13 (1): ES159_11830 [QDK16651.1]
CBM48+GH13 (2): ES159_04650 (GlgB) [QDK12916.1]; ES159_04645 (GlgX) [QDK12915.1]
CBM50 (4): ES159_02565 (LysM) [QDK12527.1]; ES159_01940 [QDK12413.1]; ES159_21850 (MepM) [QDK16026.1]; ES159_01085 (NlpD) [QDK12258.1]
CBMnc (1): ES159_17035 [QDK15140.1]

Together, these records describe Klebsiella aerogenes LU2.